1,6-anhydro-N-acetylmuramate degradation in Rhodopseudomonas rhenobacensis

Class: Amino-sugar metabolism. Proteins placed by automatic annotation (unreviewed entries).

Member: anhydro-N-acetylmuramic acid kinase (EC 2.7.1.170). Genes: anmK (HNR60_000590, A0A7W7Z135)
  1,6-anhydro-N-acetyl-beta-muramate + ATP + H2O = N-acetyl-D-muramate 6-phosphate + ADP + H(+) [RHEA:24952]
